# transport > p- and v-ATPases > H+-transporting two-sector ATPase;RNA > regulation of transcription > unclassified;RNA > regulation of transcription > putative transcription regulator;RNA

Organism: Chlamydomonas reinhardtii
Source: MapMan bin assignment (MapMan 3, JGI v5.5)

transport > p- and v-ATPases > H+-transporting two-sector ATPase;RNA > regulation of transcription > unclassified;RNA > regulation of transcription > putative transcription regulator;RNA > regulation of transcription (1):
CHLRE_03g148250v5

Parent bin: transport > p- and v-ATPases > H+-transporting two-sector ATPase;RNA > regulation of transcription > unclassified;RNA > regulation of transcription
Child terms with annotated genes: transport > p- and v-ATPases > H+-transporting two-sector ATPase;RNA > regulation of transcription > unclassified;RNA > regulation of transcription > putative transcription regulator;RNA > regulation of transcription (1)
